Fatty acid biosynthesis - Streptomyces angustmyceticus
KEGG pathway sanu00061
Organism: Streptomyces angustmyceticus (Prokaryotes > Bacteria > Actinomycetota > Streptomyces)
Genes are placed on KEGG's reference pathway by orthology. The organism may not use every step.
Class: Metabolism > Lipid metabolism

## Fatty acid biosynthesis, initiation (module M00082, partly present)
1) Acetyl-CoA <=> Malonyl-CoA. ATP + Acetyl-CoA + HCO3- <=> ADP + Orthophosphate + Malonyl-CoA (R00742, EC 6.4.1.2). Catalysed by acetyl-CoA/propionyl-CoA/long-chain acyl-CoA carboxylase, biotin carboxylase, biotin carboxyl carrier protein: K7396_13570.
2) Malonyl-CoA => Malonyl-[acyl-carrier protein]. Malonyl-CoA + Acyl-carrier protein <=> CoA + Malonyl-[acyl-carrier protein] (R01626, EC 2.3.1.39). Catalysed by [acyl-carrier-protein] S-malonyltransferase: K7396_05210, K7396_24950, K7396_33640.
3) From the substrate of step 1: Acetyl-CoA => Acetyl-[acyl-carrier protein]. Reaction R01624. No gene is listed for this step.
4) Acetyl-[acyl-carrier protein] + Malonyl-[acyl-carrier protein] => Acetoacetyl-[acp]. Acetyl-[acyl-carrier protein] + Malonyl-[acyl-carrier protein] <=> Acetoacetyl-[acp] + CO2 + Acyl-carrier protein (R04355, EC 2.3.1.179). Catalysed by 3-oxoacyl-[acyl-carrier-protein] synthase II: K7396_18450, K7396_21850, fabF (K7396_24935).
- Alternative to steps 3-4: Acetyl-CoA + Malonyl-[acyl-carrier protein] => Acetoacetyl-[acp]. Acetyl-CoA + Malonyl-[acyl-carrier protein] <=> Acetoacetyl-[acp] + CoA + CO2 (R10707, EC 2.3.1.180). Catalysed by 3-oxoacyl-[acyl-carrier-protein] synthase III: K7396_04380, K7396_05230, K7396_07535, K7396_12000, K7396_24945.

## Further reactions
- Acetoacetyl-[acp] <=> (3R)-3-Hydroxybutanoyl-[acyl-carrier protein]. (3R)-3-Hydroxybutanoyl-[acyl-carrier protein] + NADP+ <=> Acetoacetyl-[acp] + NADPH + H+ (R04533, EC 1.1.1.100). Catalysed by 3-oxoacyl-[acyl-carrier protein] reductase: K7396_02025, K7396_03165, K7396_05215, K7396_07160, K7396_08375, K7396_09730, K7396_20960, K7396_27615, fabG (K7396_27715), K7396_28350, fabG (K7396_31470), K7396_32185, fabG (K7396_32855).
- But-2-enoyl-[acyl-carrier protein] <=> Butyryl-[acp]. Butyryl-[acp] + NAD+ <=> But-2-enoyl-[acyl-carrier protein] + NADH + H+ (R04429, EC 1.3.1.9). Catalysed by enoyl-[acyl-carrier protein] reductase / trans-2-enoyl-CoA reductase (NAD+): fabV (K7396_34640).
- Butyryl-[acp] + Malonyl-[acyl-carrier protein] => 3-Oxohexanoyl-[acp]. Butyryl-[acp] + Malonyl-[acyl-carrier protein] <=> 3-Oxohexanoyl-[acp] + CO2 + Acyl-carrier protein (R04952, EC 2.3.1.179). Catalysed by 3-oxoacyl-[acyl-carrier-protein] synthase II: K7396_18450, K7396_21850, fabF.
- 3-Oxohexanoyl-[acp] <=> (3R)-3-Hydroxyhexanoyl-[acyl-carrier protein]. (3R)-3-Hydroxyhexanoyl-[acyl-carrier protein] + NADP+ <=> 3-Oxohexanoyl-[acp] + NADPH + H+ (R04953, EC 1.1.1.100). Catalysed by 3-oxoacyl-[acyl-carrier protein] reductase: K7396_02025, K7396_03165, K7396_05215, K7396_07160, K7396_08375, K7396_09730, K7396_20960, K7396_27615, fabG, K7396_28350, K7396_32185.
- trans-Hex-2-enoyl-[acp] <=> Hexanoyl-[acp]. Hexanoyl-[acp] + NAD+ <=> trans-Hex-2-enoyl-[acp] + NADH + H+ (R04955, EC 1.3.1.9). Catalysed by enoyl-[acyl-carrier protein] reductase / trans-2-enoyl-CoA reductase (NAD+): fabV.
- Hexanoyl-[acp] + Malonyl-[acyl-carrier protein] => 3-Oxooctanoyl-[acp]. Hexanoyl-[acp] + Malonyl-[acyl-carrier protein] <=> 3-Oxooctanoyl-[acp] + CO2 + Acyl-carrier protein (R04957, EC 2.3.1.179). Catalysed by 3-oxoacyl-[acyl-carrier-protein] synthase II: K7396_18450, K7396_21850, fabF.
- 3-Oxooctanoyl-[acp] <=> (3R)-3-Hydroxyoctanoyl-[acyl-carrier protein]. (3R)-3-Hydroxyoctanoyl-[acyl-carrier protein] + NADP+ <=> 3-Oxooctanoyl-[acp] + NADPH + H+ (R04536, EC 1.1.1.100). Catalysed by 3-oxoacyl-[acyl-carrier protein] reductase: K7396_02025, K7396_03165, K7396_05215, K7396_07160, K7396_08375, K7396_09730, K7396_20960, K7396_27615, fabG, K7396_28350, K7396_32185.
- trans-Oct-2-enoyl-[acp] <=> Octanoyl-[acp]. Octanoyl-[acp] + NAD+ <=> trans-Oct-2-enoyl-[acp] + NADH + H+ (R04958, EC 1.3.1.9). Catalysed by enoyl-[acyl-carrier protein] reductase / trans-2-enoyl-CoA reductase (NAD+): fabV.
- Octanoyl-[acp] + Malonyl-[acyl-carrier protein] => 3-Oxodecanoyl-[acp]. Octanoyl-[acp] + Malonyl-[acyl-carrier protein] <=> 3-Oxodecanoyl-[acp] + CO2 + Acyl-carrier protein (R04960, EC 2.3.1.179). Catalysed by 3-oxoacyl-[acyl-carrier-protein] synthase II: K7396_18450, K7396_21850, fabF.
- 3-Oxodecanoyl-[acp] <=> (3R)-3-Hydroxydecanoyl-[acyl-carrier protein]. (3R)-3-Hydroxydecanoyl-[acyl-carrier protein] + NADP+ <=> 3-Oxodecanoyl-[acp] + NADPH (R04534, EC 1.1.1.100). Catalysed by 3-oxoacyl-[acyl-carrier protein] reductase: K7396_02025, K7396_03165, K7396_05215, K7396_07160, K7396_08375, K7396_09730, K7396_20960, K7396_27615, fabG, K7396_28350, K7396_32185.
- trans-Dec-2-enoyl-[acp] <=> Decanoyl-[acp]. Decanoyl-[acp] + NAD+ <=> trans-Dec-2-enoyl-[acp] + NADH + H+ (R04961, EC 1.3.1.9). Catalysed by enoyl-[acyl-carrier protein] reductase / trans-2-enoyl-CoA reductase (NAD+): fabV.
- Decanoyl-[acp] + Malonyl-[acyl-carrier protein] => 3-Oxododecanoyl-[acp]. Decanoyl-[acp] + Malonyl-[acyl-carrier protein] <=> 3-Oxododecanoyl-[acp] + CO2 + Acyl-carrier protein (R04963, EC 2.3.1.179). Catalysed by 3-oxoacyl-[acyl-carrier-protein] synthase II: K7396_18450, K7396_21850, fabF.
- 3-Oxododecanoyl-[acp] <=> (3R)-3-Hydroxydodecanoyl-[acyl-carrier protein]. (3R)-3-Hydroxydodecanoyl-[acyl-carrier protein] + NADP+ <=> 3-Oxododecanoyl-[acp] + NADPH + H+ (R04964, EC 1.1.1.100). Catalysed by 3-oxoacyl-[acyl-carrier protein] reductase: K7396_02025, K7396_03165, K7396_05215, K7396_07160, K7396_08375, K7396_09730, K7396_20960, K7396_27615, fabG, K7396_28350, K7396_32185.
- trans-Dodec-2-enoyl-[acp] <=> Dodecanoyl-[acyl-carrier protein]. Dodecanoyl-[acyl-carrier protein] + NAD+ <=> trans-Dodec-2-enoyl-[acp] + NADH + H+ (R04724, EC 1.3.1.9). Catalysed by enoyl-[acyl-carrier protein] reductase / trans-2-enoyl-CoA reductase (NAD+): fabV.
- Dodecanoyl-[acyl-carrier protein] + Malonyl-[acyl-carrier protein] => 3-Oxotetradecanoyl-[acp]. Dodecanoyl-[acyl-carrier protein] + Malonyl-[acyl-carrier protein] <=> 3-Oxotetradecanoyl-[acp] + CO2 + Acyl-carrier protein (R04726, EC 2.3.1.179). Catalysed by 3-oxoacyl-[acyl-carrier-protein] synthase II: K7396_18450, K7396_21850, fabF.
- 3-Oxotetradecanoyl-[acp] <=> (3R)-3-Hydroxytetradecanoyl-[acyl-carrier protein]. (3R)-3-Hydroxytetradecanoyl-[acyl-carrier protein] + NADP+ <=> 3-Oxotetradecanoyl-[acp] + NADPH + H+ (R04566, EC 1.1.1.100). Catalysed by 3-oxoacyl-[acyl-carrier protein] reductase: K7396_02025, K7396_03165, K7396_05215, K7396_07160, K7396_08375, K7396_09730, K7396_20960, K7396_27615, fabG, K7396_28350, K7396_32185.
- trans-Tetradec-2-enoyl-[acp] <=> Tetradecanoyl-[acp]. Tetradecanoyl-[acp] + NAD+ <=> trans-Tetradec-2-enoyl-[acp] + NADH + H+ (R04966, EC 1.3.1.9). Catalysed by enoyl-[acyl-carrier protein] reductase / trans-2-enoyl-CoA reductase (NAD+): fabV.
- Tetradecanoyl-[acp] + Malonyl-[acyl-carrier protein] => 3-Oxohexadecanoyl-[acp]. Tetradecanoyl-[acp] + Malonyl-[acyl-carrier protein] <=> 3-Oxohexadecanoyl-[acp] + CO2 + Acyl-carrier protein (R04968, EC 2.3.1.179). Catalysed by 3-oxoacyl-[acyl-carrier-protein] synthase II: K7396_18450, K7396_21850, fabF.
- 3-Oxohexadecanoyl-[acp] <=> (3R)-3-Hydroxypalmitoyl-[acyl-carrier protein]. (3R)-3-Hydroxypalmitoyl-[acyl-carrier protein] + NADP+ <=> 3-Oxohexadecanoyl-[acp] + NADPH + H+ (R04543, EC 1.1.1.100). Catalysed by 3-oxoacyl-[acyl-carrier protein] reductase: K7396_02025, K7396_03165, K7396_05215, K7396_07160, K7396_08375, K7396_09730, K7396_20960, K7396_27615, fabG, K7396_28350, K7396_32185.
- trans-Hexadec-2-enoyl-[acp] <=> Hexadecanoyl-[acp]. Hexadecanoyl-[acp] + NAD+ <=> trans-Hexadec-2-enoyl-[acp] + NADH + H+ (R04969, EC 1.3.1.9). Catalysed by enoyl-[acyl-carrier protein] reductase / trans-2-enoyl-CoA reductase (NAD+): fabV.
- Hexadecanoic acid => Palmitoyl-CoA. ATP + Hexadecanoic acid + CoA <=> AMP + Palmitoyl-CoA + Diphosphate (R01280, EC 6.2.1.3). Catalysed by long-chain-fatty-acid---CoA ligase: K7396_05950, K7396_06665, K7396_19765, K7396_22980, K7396_24195, K7396_26280, K7396_28425, K7396_30840, K7396_32860.
- Acyl-[acyl-carrier protein] + Malonyl-[acyl-carrier protein] => 3-Oxoacyl-[acyl-carrier protein]. Acyl-[acyl-carrier protein] + Malonyl-[acyl-carrier protein] <=> 3-Oxoacyl-[acyl-carrier protein] + CO2 + Acyl-carrier protein (R02768, EC 2.3.1.179). Catalysed by 3-oxoacyl-[acyl-carrier-protein] synthase II: K7396_18450, K7396_21850, fabF.
- 3-Oxoacyl-[acyl-carrier protein] <=> (3R)-3-Hydroxyacyl-[acyl-carrier protein]. (3R)-3-Hydroxyacyl-[acyl-carrier protein] + NADP+ <=> 3-Oxoacyl-[acyl-carrier protein] + NADPH + H+ (R02767, EC 1.1.1.100). Catalysed by 3-oxoacyl-[acyl-carrier protein] reductase: K7396_02025, K7396_03165, K7396_05215, K7396_07160, K7396_08375, K7396_09730, K7396_20960, K7396_27615, fabG, K7396_28350, K7396_32185.
- trans-2,3-Dehydroacyl-[acyl-carrier protein] <=> Acyl-[acyl-carrier protein]. Acyl-[acyl-carrier protein] + NAD+ <=> trans-2,3-Dehydroacyl-[acyl-carrier protein] + NADH + H+ (R01403, EC 1.3.1.9). Catalysed by enoyl-[acyl-carrier protein] reductase / trans-2-enoyl-CoA reductase (NAD+): fabV.
- Hexadecanoyl-[acp] + Malonyl-[acyl-carrier protein] => 3-Oxostearoyl-[acp]. Hexadecanoyl-[acp] + Malonyl-[acyl-carrier protein] <=> 3-Oxostearoyl-[acp] + Acyl-carrier protein + CO2 (R07762, EC 2.3.1.179). Catalysed by 3-oxoacyl-[acyl-carrier-protein] synthase II: K7396_18450, K7396_21850, fabF.
- 3-Oxostearoyl-[acp] <=> (3R)-3-Hydroxyoctadecanoyl-[acyl-carrier protein]. 3-Oxostearoyl-[acp] + NADPH + H+ <=> (3R)-3-Hydroxyoctadecanoyl-[acyl-carrier protein] + NADP+ (R07763, EC 1.1.1.100). Catalysed by 3-oxoacyl-[acyl-carrier protein] reductase: K7396_02025, K7396_03165, K7396_05215, K7396_07160, K7396_08375, K7396_09730, K7396_20960, K7396_27615, fabG, K7396_28350, K7396_32185.
- Octadecanoyl-[acyl-carrier protein] => Oleoyl-[acyl-carrier protein]. Octadecanoyl-[acyl-carrier protein] + 2 Reduced ferredoxin + Oxygen + 2 H+ <=> Oleoyl-[acyl-carrier protein] + 2 Oxidized ferredoxin + 2 H2O (R03370, EC 1.14.19.2). Catalysed by acyl-[acyl-carrier protein] desaturase: K7396_23795.
- Hexadecanoyl-[acp] => Hexadecenoyl-[acyl-carrier protein]. Hexadecanoyl-[acp] + 2 Reduced ferredoxin + Oxygen + 2 H+ <=> Hexadecenoyl-[acyl-carrier protein] + 2 Oxidized ferredoxin + 2 H2O (R08161, EC 1.14.19.2). Catalysed by acyl-[acyl-carrier protein] desaturase: K7396_23795.
- Long-chain fatty acid => Long-chain acyl-CoA. ATP + Long-chain fatty acid + CoA <=> AMP + Diphosphate + Long-chain acyl-CoA (R00390, EC 6.2.1.3). Catalysed by long-chain-fatty-acid---CoA ligase: K7396_05950, K7396_06665, K7396_19765, K7396_22980, K7396_24195, K7396_26280, K7396_28425, K7396_30840, K7396_32860.

## Compounds on the reference map, across all species
Acetyl-CoA; Malonyl-CoA; Palmitoyl-CoA; Acyl-[acyl-carrier protein]; Acyl-carrier protein; Hexadecanoic acid; Malonate; Long-chain fatty acid; 3-Oxoacyl-[acyl-carrier protein]; trans-2,3-Dehydroacyl-[acyl-carrier protein]; (9Z)-Octadecenoic acid; Oleoyl-[acyl-carrier protein]; Malonyl-[acyl-carrier protein]; (3R)-3-Hydroxyacyl-[acyl-carrier protein]; Octadecanoic acid; Decanoic acid; Dodecanoic acid; Long-chain acyl-CoA; Acetyl-[acyl-carrier protein]; Octadecanoyl-[acyl-carrier protein]; cis-Dec-3-enoyl-[acp]; But-2-enoyl-[acyl-carrier protein]; (3R)-3-Hydroxybutanoyl-[acyl-carrier protein]; (3R)-3-Hydroxydecanoyl-[acyl-carrier protein]; (3R)-3-Hydroxyoctanoyl-[acyl-carrier protein]; (3R)-3-Hydroxypalmitoyl-[acyl-carrier protein]; (3R)-3-Hydroxytetradecanoyl-[acyl-carrier protein]; Dodecanoyl-[acyl-carrier protein]; Acetoacetyl-[acp]; Butyryl-[acp]; 3-Oxohexanoyl-[acp]; (3R)-3-Hydroxyhexanoyl-[acyl-carrier protein]; trans-Hex-2-enoyl-[acp]; Hexanoyl-[acp]; 3-Oxooctanoyl-[acp]; trans-Oct-2-enoyl-[acp]; Octanoyl-[acp]; 3-Oxodecanoyl-[acp]; trans-Dec-2-enoyl-[acp]; Decanoyl-[acp]; 3-Oxododecanoyl-[acp]; (3R)-3-Hydroxydodecanoyl-[acyl-carrier protein]; trans-Dodec-2-enoyl-[acp]; 3-Oxotetradecanoyl-[acp]; trans-Tetradec-2-enoyl-[acp]; Tetradecanoyl-[acp]; 3-Oxohexadecanoyl-[acp]; trans-Hexadec-2-enoyl-[acp]; Hexadecanoyl-[acp]; Octanoic acid; Tetradecanoic acid; (9Z)-Hexadecenoic acid; 3-Oxostearoyl-[acp]; (3R)-3-Hydroxyoctadecanoyl-[acyl-carrier protein]; (2E)-Octadecenoyl-[acp]; Hexadecenoyl-[acyl-carrier protein]; Long-chain acyl-[acyl-carrier protein]; n-7 Unsaturated acyl-[acyl-carrier protein]

## Modules complete in this genome
- beta-Oxidation, acyl-CoA synthesis (M00086)

## Related pathways
- Citrate cycle (TCA cycle); Fatty acid degradation; Mycolic acid biosynthesis; beta-Alanine metabolism; Glycerolipid metabolism; Glycerophospholipid metabolism; Pyruvate metabolism; Lipoic acid metabolism
